Organism: Miscanthus sinensis
Source: MapMan bin assignment (PLAZA 5.0)

Genes assigned to this bin (1):
- Misin02G169000

MapMan bin: Phytohormone action > abscisic acid > biosynthesis > neoxanthin biosynthesis cofactor (NXD1)
Identifier: 11.1.1.3
Parent bin: Phytohormone action > abscisic acid > biosynthesis
